Organism: Sphingobium fluviale. Proteins placed by automatic annotation (unreviewed entries).

Sub-pathway: cob(II)yrinate a,c-diamide from sirohydrochlorin (anaerobic route)
Step 10 of 10: cobyrinate a,c-diamide synthase (glutamine-hydrolyzing) (EC 6.3.5.11). Genes: cbiA (EQG66_00455, A0A4V1N437)
  cob(II)yrinate + 2 L-glutamine + 2 ATP + 2 H2O = cob(II)yrinate a,c diamide + 2 L-glutamate + 2 ADP + 2 phosphate + 2 H(+) [RHEA:26289]

Sub-pathway: adenosylcobalamin from cob(II)yrinate a,c-diamide
Step 2 of 7: corrinoid adenosyltransferase (EC 2.5.1.17). Genes: EQG66_03330 (A0A4Q1KKG4), cobO (EQG66_00440, A0A4Q1KLJ2)
  2 cob(II)alamin + reduced [electron-transfer flavoprotein] + 2 ATP = 2 adenosylcob(III)alamin + 2 triphosphate + oxidized [electron-transfer flavoprotein] + 3 H(+) [RHEA:28671]
  2 cob(II)yrinate a,c diamide + reduced [electron-transfer flavoprotein] + 2 ATP = 2 adenosylcob(III)yrinate a,c-diamide + 2 triphosphate + oxidized [electron-transfer flavoprotein] + 3 H(+) [RHEA:11528]
Step 5 of 7: adenosylcobinamide-phosphate guanylyltransferase (EC 2.7.7.62); adenosylcobinamide kinase (EC 2.7.1.156). Genes: EQG66_00395 (A0A4Q1KPH8)
  adenosylcob(III)inamide phosphate + GTP + H(+) = adenosylcob(III)inamide-GDP + diphosphate [RHEA:22712]
  adenosylcob(III)inamide + ATP = adenosylcob(III)inamide phosphate + ADP + H(+) [RHEA:15769]
  adenosylcob(III)inamide + GTP = adenosylcob(III)inamide phosphate + GDP + H(+) [RHEA:15765]
Step 7 of 7: adenosylcobinamide-GDP ribazoletransferase (EC 2.7.8.26). Genes: cobS (EQG66_00415, A0A4Q1KLQ3)
  alpha-ribazole + adenosylcob(III)inamide-GDP = adenosylcob(III)alamin + GMP + H(+) [RHEA:16049]
  alpha-ribazole 5'-phosphate + adenosylcob(III)inamide-GDP = adenosylcob(III)alamin 5'-phosphate + GMP + H(+) [RHEA:23560]

Not placed at a step:
Other members. Genes: cobI (EQG66_00485, A0A4Q1KLI2), cbiE (EQG66_00470, A0A4Q1KLR5), cobM (EQG66_00460, A0A4Q1KM08), EQG66_00490 (A0A4Q1KM78), cobQ (EQG66_00400, A0A4Q1KMP0), cobJ (EQG66_00480, A0A4Q1KMY7), EQG66_00475 (A0A4Q1KNK7), cobD (EQG66_00405, A0A4V1N436)

Pathway: adenosylcobalamin biosynthesis (cofactor biosynthesis) in Sphingobium fluviale.
